# External stimuli response > gravity > sensing and signalling > transcription factor (SCR)

Organism: Sorghum bicolor
Source: MapMan bin assignment (PLAZA 5.0)

Genes assigned to this bin (2):
- LOC110429610 (protein SCARECROW-like)
- LOC8067627 (protein SCARECROW)

Identifier: 26.3.1.5
Parent bin: External stimuli response > gravity > sensing and signalling
